Organism: Mus musculus (translated from human by orthology)

Regulation collected from pathway and interaction resources:
- Cdk1 (Cyclin-dependent kinase 1) acts on [this gene product] [ELM, HPRD, PhosphoSite, dbPTM, iPTMnet, phosphoELM; PMID 15145941, 16964243, 17081983, 18220336, 18669648, 19007248]
- Aurka (Aurora kinase A) activates [this gene product] [HPRD, NCI-PID, PhosphoPoint, PhosphoSite, SIGNOR, Wang, dbPTM, iPTMnet, phosphoELM; PMID 16631581, 15987997, 18220336, 18669648, 19690332]
- Atm (Serine-protein kinase ATM) acts on [this gene product] [SPIKE; PMID 17525332]
- Fbxo7 (F-box only protein 7) inhibits [this gene product] [SIGNOR; PMID 15145941]
- Signalling regulators without a cited paper, each acts on [this gene product]: Cdk2 [HPRD, PhosphoSite, iPTMnet, phosphoELM]; Mapk1 [iPTMnet]
- Ar (Androgen receptor) regulates transcription of [this gene product] [HTRIdb; PMID 20610535]
- E2f4 (Transcription factor E2F4) regulates transcription of [this gene product] [HTRIdb, PAZAR, ReMap, DoRothEA confidence B; PMID 17531812]
- Rel induces transcription of [this gene product] [ExTRI, NTNU.Curated; PMID 21549688]
- Binding partners, no direction known: Btrc [HPRD, SPIKE; PMID 12902344, 16189514]; Traf2 [HPRD, SPIKE; PMID 16189514, 16713569]; Trim37 [HPRD, SPIKE; PMID 16189514, 16713569]

Target: Dlgap5
Identifier: A0A0R4J0G7